EMBL GEMs Mycoplasma collis ATCC 35278: Cofactor and Prosthetic Group Biosynthesis
Organism: Mycoplasma collis ATCC 35278
22 reactions and 5 genes.
The model file names no subsystems; reactions are grouped by the subsystem or pathway that their identifiers have in BiGG, VMH, KEGG or MetaCyc, so a group may be only a fragment of its pathway.

- Apoprotein + CoA -> Acyl carrier protein + H+ + Adenosine 3',5'-bisphosphate in the cytosol. Acyl-carrier protein synthase (EC 2.7.8.7), no gene assigned.
- 7,8-Dihydrofolate + H+ + NADPH <-> NADP+ + 5,6,7,8-Tetrahydrofolate in the cytosol. Dihydrofolate reductase (EC 1.5.1.3), no gene assigned.
- Oxidized glutathione + H+ + NADPH <-> 2 Reduced glutathione + NADP+ in the cytosol. Glutathione oxidoreductase (EC 1.8.1.7), encoded by WP_033161019.1.
- Isopentenyl diphosphate <-> Dimethylallyl diphosphate in the cytosol. Isopentenyl-diphosphate D-isomerase (EC 5.3.3.2), no gene assigned.
- Dimethylallyl diphosphate + Isopentenyl diphosphate -> Geranyl diphosphate + Diphosphate in the cytosol. Dimethylallyltranstransferase (EC 2.5.1.1), no gene assigned.
- Geranyl diphosphate + Isopentenyl diphosphate -> Farnesyl diphosphate + Diphosphate in the cytosol. Geranyltranstransferase (EC 2.5.1.10), no gene assigned.
- Farnesyl diphosphate + 5 Isopentenyl diphosphate -> All-trans-Octaprenyl diphosphate + 5 Diphosphate in the cytosol. Octaprenyl pyrophosphate synthase (EC 2.5.1.90), no gene assigned.
- 1,4-Dihydroxy-2-naphthoate + All-trans-Octaprenyl diphosphate -> 2-Demethylmenaquinone 8 + CO2 + H+ + Diphosphate in the cytosol. 1,4-dihydroxy-2-naphthoate octaprenyltransferase, no gene assigned.
- H2O + NAD+ -> AMP + 2 H+ + NMN in the cytosol. NAD diphosphatase (EC 3.6.1.9), encoded by WP_084273826.1.
- ATP + H+ + NMN -> NAD+ + Diphosphate in the cytosol. Nicotinamide-nucleotide adenylyltransferase (EC 2.7.7.18), no gene assigned.
- O-Succinylbenzoyl-CoA -> CoA + 1,4-Dihydroxy-2-naphthoate in the cytosol. Naphthoate synthase (EC 4.1.3.36), no gene assigned.
- ATP + H+ + Pantetheine 4'-phosphate -> Dephospho-CoA + Diphosphate in the cytosol. Pantetheine-phosphate adenylyltransferase (EC 2.7.7.3), encoded by WP_033161390.1.
- ATP + Dephospho-CoA -> ADP + CoA + H+ in the cytosol. Dephospho-CoA kinase (EC 2.7.1.24), encoded by WP_033160863.1.
- ATP + Riboflavin -> ADP + FMN + H+ in the cytosol. Riboflavin kinase (EC 2.7.1.26), no gene assigned.
- ATP + FMN + H+ -> FAD + Diphosphate in the cytosol. FMN adenylyltransferase (EC 2.7.7.2), no gene assigned.
- ATP + Thiamin -> ADP + H+ + Thiamin monophosphate in the cytosol. Thiamine kinase (EC 2.7.1.89), no gene assigned.
- ATP + Thiamin monophosphate -> ADP + Thiamine diphosphate in the cytosol. Thiamine-phosphate kinase (EC 2.7.4.16), no gene assigned.
- D-Alanine + Pyridoxal 5'-phosphate -> Pyridoxamine 5'-phosphate + Pyruvate in the cytosol. D-alanine transaminase, encoded by WP_033161166.1.
- H2O + O2 + Pyridoxamine 5'-phosphate -> Hydrogen peroxide + Ammonium + Pyridoxal 5'-phosphate in the cytosol. Pyridoxamine 5'-phosphate oxidase (EC 1.4.3.5), no gene assigned.
- L-Alanine + Pyridoxal 5'-phosphate -> Pyridoxamine 5'-phosphate + Pyruvate in the cytosol. Alanine transaminase, encoded by WP_033161166.1.
- 2 [4Fe-4S] iron-sulfur cluster + 2 H+ + Hydrogen peroxide -> 2 [3Fe-4S] damaged iron-sulfur cluster + 2 Fe3+ + 2 H2O in the cytosol. Iron-sulfur cluster damage (peroxide, spontaneous), spontaneous (no gene).
- [3Fe-4S] damaged iron-sulfur cluster + Fe2+ -> [4Fe-4S] iron-sulfur cluster in the cytosol. Iron-sulfur cluster repair, no gene assigned.

Genes: WP_033161166.1, WP_033160863.1, WP_033161019.1, WP_084273826.1, WP_033161390.1